Coenzyme A biosynthesis in Rheinheimera nanhaiensis E407-8

Class: Cofactor biosynthesis. Proteins placed by automatic annotation (unreviewed entries).

Sub-pathway: CoA from (R)-pantothenate
Step 1 of 5: pantothenate kinase (EC 2.7.1.33). Genes: coaX (RNAN_3787, I1E378)
  (R)-pantothenate + ATP = (R)-4'-phosphopantothenate + ADP + H(+) [RHEA:16373]
Step 3 of 5: phosphopantothenoylcysteine decarboxylase (EC 4.1.1.36); phosphopantothenate--cysteine ligase (CTP) (EC 6.3.2.5). Genes: coaBC (RNAN_1200, I1DW01)
  N-[(R)-4-phosphopantothenoyl]-L-cysteine + H(+) = (R)-4'-phosphopantetheine + CO2 [RHEA:16793]
  (R)-4'-phosphopantothenate + L-cysteine + CTP = N-[(R)-4-phosphopantothenoyl]-L-cysteine + CMP + diphosphate + H(+) [RHEA:19397]
Step 4 of 5: pantetheine-phosphate adenylyltransferase (EC 2.7.7.3). Genes: coaD (RNAN_1122, I1DVS3)
  (R)-4'-phosphopantetheine + ATP + H(+) = 3'-dephospho-CoA + diphosphate [RHEA:19801]
Step 5 of 5: dephospho-CoA kinase (EC 2.7.1.24). Genes: coaE (RNAN_0036, I1DSP5)
  3'-dephospho-CoA + ATP = ADP + CoA + H(+) [RHEA:18245]
